Cyanoamino acid metabolism - Paenibacillus larvae
KEGG pathway plv00460
Organism: Paenibacillus larvae (Prokaryotes > Bacteria > Bacilli > Paenibacillus)
Genes are placed on KEGG's reference pathway by orthology. The organism may not use every step.
Class: Metabolism > Metabolism of other amino acids

Reactions:
* Hydrogen cyanide => Ammonia. Hydrogen cyanide + 2 H2O <=> Ammonia + Formate (R00152, EC 3.5.5.-). Catalysed by cyanide dihydratase: nit (ERIC2_c08190).
* Glycine <=> L-Serine. 5,10-Methylenetetrahydrofolate + Glycine + H2O <=> Tetrahydrofolate + L-Serine (R00945, EC 2.1.2.1). Catalysed by glycine hydroxymethyltransferase: glyA (ERIC2_c00410).
